Organism: Agromyces fucosus. Proteins placed by automatic annotation (unreviewed entries).

Sub-pathway: 2-amino-4-hydroxy-6-hydroxymethyl-7,8-dihydropteridine diphosphate from 7,8-dihydroneopterin triphosphate
Step 3 of 4: dihydroneopterin aldolase (EC 4.1.2.25). Genes: folB (ESP57_14285, A0A4Q2JM18)
  7,8-dihydroneopterin = 6-hydroxymethyl-7,8-dihydropterin + glycolaldehyde [RHEA:10540]
Step 4 of 4: 2-amino-4-hydroxy-6-hydroxymethyldihydropteridine diphosphokinase (EC 2.7.6.3). Genes: folK (ESP57_14290, A0A4Q2JIW6)
  6-hydroxymethyl-7,8-dihydropterin + ATP = (7,8-dihydropterin-6-yl)methyl diphosphate + AMP + H(+) [RHEA:11412]

Sub-pathway: 7,8-dihydrofolate from 2-amino-4-hydroxy-6-hydroxymethyl-7,8-dihydropteridine diphosphate and 4-aminobenzoate
Step 1 of 2: dihydropteroate synthase (EC 2.5.1.15). Genes: folP (ESP57_14280, A0A4Q2JI73)
  (7,8-dihydropterin-6-yl)methyl diphosphate + 4-aminobenzoate = 7,8-dihydropteroate + diphosphate [RHEA:19949]

Not placed at a step:
Other members. Genes: ESP57_15760 (A0A4Q2JIN6), folP (ESP57_06025, A0A4Q2JR71)

Pathway: tetrahydrofolate biosynthesis (cofactor biosynthesis) in Agromyces fucosus.
